Organism: Ostreococcus lucimarinus
Source: MapMan bin assignment (Mercator4 X4, Ensembl Plants 39)

Phototropin light receptor (1):
OSTLU_40751

MapMan bin: Cytoskeleton > cp-actin-dependent plastid movement
Identifier: 20.5
Parent bin: Cytoskeleton
Child terms with annotated genes: Cytoskeleton > cp-actin-dependent plastid movement > phototropin light receptor (1)
